L-lysine biosynthesis via DAP pathway in Egibacter rhizosphaerae

Class: Amino-acid biosynthesis. Proteins placed by automatic annotation (unreviewed entries).

Sub-pathway: (S)-tetrahydrodipicolinate from L-aspartate
Step 1 of 4: aspartate kinase (EC 2.7.2.4). Genes: ER308_07770 (A0A411YE57)
  L-aspartate + ATP = 4-phospho-L-aspartate + ADP [RHEA:23776]
Step 2 of 4: aspartate-semialdehyde dehydrogenase (EC 1.2.1.11). Genes: asd (ER308_07765, A0A411YDZ7)
  L-aspartate 4-semialdehyde + phosphate + NADP(+) = 4-phospho-L-aspartate + NADPH + H(+) [RHEA:24284]
Step 3 of 4: 4-hydroxy-tetrahydrodipicolinate synthase (EC 4.3.3.7). Genes: dapA (ER308_17950, A0A411YJ94)
  L-aspartate 4-semialdehyde + pyruvate = (2S,4S)-4-hydroxy-2,3,4,5-tetrahydrodipicolinate + H2O + H(+) [RHEA:34171]

Sub-pathway: LL-2,6-diaminopimelate from (S)-tetrahydrodipicolinate (succinylase route)
Step 3 of 3: succinyl-diaminopimelate desuccinylase (EC 3.5.1.18). Genes: ER308_18290 (A0A411YJ45)
  N-succinyl-(2S,6S)-2,6-diaminopimelate + H2O = (2S,6S)-2,6-diaminopimelate + succinate [RHEA:22608]

Sub-pathway: DL-2,6-diaminopimelate from LL-2,6-diaminopimelate
Step 1 of 1: diaminopimelate epimerase (EC 5.1.1.7). Genes: dapF (ER308_18065, A0A411YJ29)
  (2S,6S)-2,6-diaminopimelate = meso-2,6-diaminopimelate [RHEA:15393]

Sub-pathway: L-lysine from DL-2,6-diaminopimelate
Step 1 of 1: diaminopimelate decarboxylase (EC 4.1.1.20). Genes: lysA (ER308_06025, A0A411YD58)
  meso-2,6-diaminopimelate + H(+) = L-lysine + CO2 [RHEA:15101]
